# Nicotinate and nicotinamide metabolism - Flavobacterium okayamense
KEGG pathway fok00760
Organism: Flavobacterium okayamense (Prokaryotes > Bacteria > Bacteroidota > Flavobacterium)
Projected from a reference pathway through KEGG orthologs, so not all of it need apply to this organism.
Only part of this genome's gene assignments is listed here.
Class: Metabolism > Metabolism of cofactors and vitamins

NAD biosynthesis, aspartate => quinolinate => NAD (module M00115, partly present)
1) L-Aspartate => Iminoaspartate. Reaction R00481 or R07410 or R07407.
2) Iminoaspartate => Quinolinate. Quinolinate + 2 H2O + Orthophosphate <=> Iminoaspartate + Glycerone phosphate (R04292, EC 2.5.1.72). Catalysed by quinolinate synthase: nadA (KK2020170_12240).
3) Quinolinate => Nicotinate D-ribonucleotide. Nicotinate D-ribonucleotide + Diphosphate + CO2 <=> Quinolinate + 5-Phospho-alpha-D-ribose 1-diphosphate (R03348, EC 2.4.2.19). Catalysed by nicotinate-nucleotide pyrophosphorylase (carboxylating): nadC (KK2020170_23850).
4) Nicotinate D-ribonucleotide <=> Deamino-NAD+. ATP + Nicotinate D-ribonucleotide <=> Diphosphate + Deamino-NAD+ (R03005, EC 2.7.7.18). Catalysed by nicotinate-nucleotide adenylyltransferase: nadD (KK2020170_05940).
5) Deamino-NAD+ => NAD+. ATP + Deamino-NAD+ + Ammonia <=> AMP + Diphosphate + NAD+ (R00189, EC 6.3.1.5). Catalysed by NAD+ synthase: nadE (KK2020170_02480).

Further reactions
Maleic acid <=> Fumarate (R01087, EC 5.2.1.1). Catalysed by maleate isomerase: maiA (KK2020170_19740).
Nicotinate D-ribonucleotide => Nicotinate D-ribonucleoside. Nicotinate D-ribonucleotide + H2O <=> Nicotinate D-ribonucleoside + Orthophosphate (R03346, EC 3.1.3.5). Catalysed by 5'-nucleotidase: KK2020170_23730; 5'/3'-nucleotidase: surE (KK2020170_03950).
Nicotinate D-ribonucleoside <=> Nicotinate. Nicotinate D-ribonucleoside + Orthophosphate <=> Nicotinate + alpha-D-Ribose 1-phosphate + H+ (R02295, EC 2.4.2.1). Catalysed by purine-nucleoside phosphorylase: deoD (KK2020170_13270).
Nicotinamide D-ribonucleotide <=> NAD+. ATP + Nicotinamide D-ribonucleotide <=> Diphosphate + NAD+ (R00137, EC 2.7.7.18). Catalysed by nicotinate-nucleotide adenylyltransferase: nadD.
NAD+ => NADP+. ATP + NAD+ <=> ADP + NADP+ (R00104, EC 2.7.1.23). Catalysed by NAD+ kinase: nadK (KK2020170_10480).
NAD+ => Nicotinamide. NAD+ + Histone N6-acetyl-L-lysine + H2O <=> Nicotinamide + Histone-L-lysine + O-Acetyl-ADP-ribose + H+ (R10633, EC 2.3.1.286). Catalysed by NAD-dependent protein deacetylase/lipoamidase: npdA (KK2020170_17060).
NAD+ => Nicotinamide. NAD+ + Protein N6-acetyl-L-lysine + H2O <=> Nicotinamide + Protein lysine + O-Acetyl-ADP-ribose + H+ (R10634, EC 2.3.1.286). Catalysed by NAD-dependent protein deacetylase/lipoamidase: npdA.
Nicotinamide D-ribonucleotide => Nicotinamide-beta-riboside. Nicotinamide D-ribonucleotide + H2O <=> Nicotinamide-beta-riboside + Orthophosphate (R02323, EC 3.1.3.5). Catalysed by 5'-nucleotidase: KK2020170_23730; 5'/3'-nucleotidase: surE.
Nicotinamide-beta-riboside <=> Nicotinamide. Nicotinamide-beta-riboside + Orthophosphate <=> Nicotinamide + alpha-D-Ribose 1-phosphate (R02294, EC 2.4.2.1). Catalysed by purine-nucleoside phosphorylase: deoD.
